Riboflavin/FAD biosynthesis in Superficieibacter HKU1

Genome GCF_029319185.1 (Gammaproteobacteria); 7 of 12 orthologous groups present.

- ribA, GTP cyclohydrolase II (COG0807; EC 3.5.4.25): P0H77_RS10110 (WP_276164767.1, 196 aa)
- RibD1, Diaminohydroxyphosphoribosylaminopyrimidine deaminase (COG0117; EC 3.5.4.26): P0H77_RS05945 (WP_276163996.1, 367 aa)
- RibD2, 5-amino-6-(5-phosphoribosylamino)uracil reductase (COG1985; EC 1.1.1.193): P0H77_RS05945 (WP_276163996.1, 367 aa)
- RibB, 3,4-dihydroxy-2-butanone 4-phosphate synthase (COG0108; EC 4.1.99.12): P0H77_RS19145 (WP_276158790.1, 217 aa)
- RibE, 6,7-dimethyl-8-ribityllumazine synthase (COG0054; EC 2.5.1.78): P0H77_RS05950 (WP_276163997.1, 156 aa)
- RibC, Riboflavin synthase (COG0307; EC 2.5.1.9): P0H77_RS11820 (WP_276157118.1, 212 aa)
- RibF1, FAD synthase (COG0196; EC 2.7.7.2): P0H77_RS04270 (WP_276163715.1, 312 aa)
Not found in this genome: gch3 (COG2429), ArfB (COG1402), RibCA (COG1731), RifK (COG1339), RibL (COG0615)
